Organism: Natronococcus occultus SP4. Proteins placed by automatic annotation (unreviewed entries).

Sub-pathway: L-threonine from L-aspartate
Step 1 of 5: aspartate kinase (EC 2.7.2.4). Genes: Natoc_0006 (L0JUW1)
  L-aspartate + ATP = 4-phospho-L-aspartate + ADP [RHEA:23776]
Step 4 of 5: homoserine kinase (EC 2.7.1.39). Genes: thrB (Natoc_2066, L0JXV2)
  L-homoserine + ATP = O-phospho-L-homoserine + ADP + H(+) [RHEA:13985]
Step 5 of 5: threonine synthase (EC 4.2.3.1). Genes: Natoc_0158 (L0JVZ6)
  O-phospho-L-homoserine + H2O = L-threonine + phosphate [RHEA:10840]

Not placed at a step:
Other members. Genes: Natoc_2126 (L0K042)

Pathway: L-threonine biosynthesis (amino-acid biosynthesis) in Natronococcus occultus SP4.
